Biosynthesis of siderophore group nonribosomal peptides in Volvox carteri f. nagariensis
Subsystem of Path2Models BMID000000140930, a genome-scale metabolic model of Volvox carteri f. nagariensis. It holds 1 reaction and 1 gene.
The model assigns no subsystems; reactions are grouped by the KEGG pathway of their KEGG reaction, so a group may be only a fragment of its pathway. Arrows are two-way because the pipeline did not curate directions.

1. chorismate hydroxymutase, EC 5.4.4.2, 5.4.99.6
   chorismate(2-) <-> isochorismate(2-)  (intracellular)
   Genes: VOLCADRAFT_64823
   KEGG R01717